NADH dehydrogenase in Methylomarinovum caldicuralii IT-9

Genome GCF_033126985.1 (Gammaproteobacteria); 3 of 15 orthologous groups present.

- NuoI, Formate hydrogenlyase subunit 6/NADH:ubiquinone oxidoreductase 23 kD subunit (chain I) (COG1143; EC 7.1.1.2): MCIT9_RS10230 (WP_317704786.1, 82 aa)
  a ubiquinone + NADH + 5 H(+)(in) = a ubiquinol + NAD(+) + 4 H(+)(out)
- NuoF, NADH:ubiquinone oxidoreductase, NADH-binding 51 kD subunit (chain F) (COG1894; EC 7.1.1.2): MCIT9_RS10530 (WP_317704844.1, 559 aa)
  a ubiquinone + NADH + 5 H(+)(in) = a ubiquinol + NAD(+) + 4 H(+)(out)
- NuoE, NADH:ubiquinone oxidoreductase 24 kD subunit (chain E) (COG1905; EC 7.1.1.2): MCIT9_RS10530 (WP_317704844.1, 559 aa)
  a ubiquinone + NADH + 5 H(+)(in) = a ubiquinol + NAD(+) + 4 H(+)(out)
Not found in this genome: NuoB (COG0377), NuoD (COG0649), NuoK (COG0713), NuoA (COG0838), NuoJ (COG0839), NuoC (COG0852), NuoH (COG1005), NuoN (COG1007), NuoM (COG1008), NuoL (COG1009), NuoG (COG1034), NDUFA12 (COG3761)
